3-deoxy-D-manno-octulosonate biosynthesis in Bacteriovorax stolpii

Class: Carbohydrate biosynthesis. Proteins placed by automatic annotation (unreviewed entries).

Sub-pathway: 3-deoxy-D-manno-octulosonate from D-ribulose 5-phosphate
Step 2 of 3: 3-deoxy-8-phosphooctulonate synthase (EC 2.5.1.55). Genes: C0V70_06925 (A0A2K9NRX4)
  D-arabinose 5-phosphate + phosphoenolpyruvate + H2O = 3-deoxy-alpha-D-manno-2-octulosonate-8-phosphate + phosphate [RHEA:14053]
